Pentose and glucuronate interconversions - Maylandia zebra (zebra mbuna)
KEGG pathway mze00040
Organism: Maylandia zebra (zebra mbuna) (Eukaryotes > Animals > Fishes > other Teleostei)
Projected from a reference pathway through KEGG orthologs, so not all of it need apply to this organism.
Class: Metabolism > Carbohydrate metabolism

## Glucuronate pathway (uronate pathway) (module M00014, complete in this genome)
1. UDP-glucose <=> UDP-glucuronate. UDP-glucose + H2O + 2 NAD+ <=> UDP-glucuronate + 2 NADH + 2 H+ (R00286, EC 1.1.1.22). Catalysed by UDPglucose 6-dehydrogenase: ugdh (101477988).
2. UDP-glucuronate <=> beta-D-Glucuronoside. UDP-glucuronate + ROH <=> UDP + beta-D-Glucuronoside (R01383, EC 2.4.1.17). Catalysed by glucuronosyltransferase: 101464260, ugt5d1 (101468076), 101468383, 101468674, 101470424, ugt1a1 (101474244), 101478600, 101478877, 101479105, 101479386, 101479487, 101483791, 101484275, 101487476, 106675324.
3. beta-D-Glucuronoside => D-Glucuronate. H2O + beta-D-Glucuronoside <=> D-Glucuronate + Alcohol (R01478, EC 3.2.1.31). Catalysed by beta-glucuronidase: 101471489, gusb (101477863); klotho: kl (101475837).
4. D-Glucuronate <=> L-Gulonate. L-Gulonate + NADP+ <=> D-Glucuronate + NADPH + H+ (R01481, EC 1.1.1.2). Catalysed by alcohol dehydrogenase (NADP+): akr1a1a (101467748), akr1a1b (101476039).
5. L-Gulonate <=> 3-Dehydro-L-gulonate. L-Gulonate + NAD+ <=> 3-Dehydro-L-gulonate + NADH + H+ (R02640, EC 1.1.1.45). Catalysed by L-gulonate 3-dehydrogenase: cryl1 (101465841), 112436192, cryl1 (112436206).
6. 3-Dehydro-L-gulonate <=> L-Xylulose. Reaction R01905. No gene is listed for this step.
7. L-Xylulose <=> Xylitol. Xylitol + NADP+ <=> L-Xylulose + NADPH + H+ (R01904, EC 1.1.1.10). Catalysed by L-xylulose reductase: dcxr (101473309).
8. Xylitol <=> D-Xylulose. Xylitol + NAD+ <=> D-Xylulose + NADH + H+ (R01896, EC 1.1.1.14). Catalysed by L-iditol 2-dehydrogenase: sord (101477328).
9. D-Xylulose <=> D-Xylulose 5-phosphate. ATP + D-Xylulose <=> ADP + D-Xylulose 5-phosphate (R01639, EC 2.7.1.17). Catalysed by xylulokinase: xylb (101482786).

## Further reactions
* D-Glucose 1-phosphate => UDP-glucose. UTP + D-Glucose 1-phosphate <=> Diphosphate + UDP-glucose (R00289, EC 2.7.7.9). Catalysed by UTP--glucose-1-phosphate uridylyltransferase: ugp2b (101470320), 101487688.
* D-Glucuronate <=> D-Glucuronate 1-phosphate. ATP + D-Glucuronate <=> ADP + D-Glucuronate 1-phosphate (R01476, EC 2.7.1.43). Catalysed by glucuronokinase: gkup (101464727).
* Xylitol <=> D-Xylose. Xylitol + NADP+ <=> D-Xylose + NADPH + H+ (R01431, EC 1.1.1.21). Catalysed by aldehyde reductase: 101477205.
* D-Xylose => D-Xylonolactone. D-Xylose + NADP+ <=> D-Xylonolactone + NADPH + H+ (R01430, EC 1.1.1.179). Catalysed by dihydrodiol dehydrogenase / D-xylose 1-dehydrogenase (NADP): dhdh.2 (101466663).
* D-Xylose <=> D-Xylulose (R01432, EC 5.3.1.5). Catalysed by xylose isomerase: 101468749.
* D-Ribulose 5-phosphate <=> D-Xylulose 5-phosphate (R01529, EC 5.1.3.1). Catalysed by ribulose-phosphate 3-epimerase: rpe (101467395).
* D-Ribulose <=> D-Ribulose 5-phosphate. ATP + D-Ribulose <=> ADP + D-Ribulose 5-phosphate (R01526, EC 2.7.1.47). Catalysed by D-ribulokinase: fggy (101481415).
* L-Arabitol <=> L-Arabinose. L-Arabitol + NAD+ <=> L-Arabinose + NADH + H+ (R01758, EC 1.1.1.21). Catalysed by aldehyde reductase: 101477205.
* L-Arabitol <=> L-Arabinose. L-Arabitol + NADP+ <=> L-Arabinose + NADPH + H+ (R01759, EC 1.1.1.21). Catalysed by aldehyde reductase: 101477205.
* D-Ribitol 5-phosphate <=> CDP-ribitol. CTP + D-Ribitol 5-phosphate <=> Diphosphate + CDP-ribitol (R02921, EC 2.7.7.40). Catalysed by D-ribitol-5-phosphate cytidylyltransferase: crppa (101469765).

## Modules complete in this genome
* Glucuronate pathway (uronate pathway) (M00014)
